# RNA processing > mRNA silencing > transacting siRNA pathway > regulatory protein (CLSY3/4)

Organism: Citrus clementina
Source: MapMan bin assignment (PLAZA 5.0)

Genes assigned to this bin (1):
- LOC18048134 (SNF2 domain-containing protein CLASSY 3)

Identifier: 16.9.1.2
Parent bin: RNA processing > mRNA silencing > transacting siRNA pathway
